Base excision repair - Streptomyces phaeolivaceus
KEGG pathway sphv03410
Organism: Streptomyces phaeolivaceus (Prokaryotes > Bacteria > Actinomycetota > Streptomyces)
The steps and any description are KEGG's general ones. This genome's genes are matched to them by orthology.
Class: Genetic Information Processing > Replication and repair

## Genes
nth (F9278_27185): endonuclease III [K10773; EC 3.2.2.-, 4.2.99.18]
F9278_03750: uracil-DNA glycosylase [K03648; EC 3.2.2.27]
F9278_06205: uracil-DNA glycosylase [K03648; EC 3.2.2.27]
F9278_29255: A/G-specific adenine glycosylase [K03575; EC 3.2.2.31]
F9278_08820: DNA-3-methyladenine glycosylase [K03652; EC 3.2.2.21]
mutM (F9278_35300): bifunctional DNA-formamidopyrimidine glycosylase/DNA-(apurinic or apyrimidinic site) lyase [K10563; EC 3.2.2.23, 4.2.99.18]
F9278_42470: Fpg/Nei family DNA glycosylase [K10563; EC 3.2.2.23, 4.2.99.18]
F9278_14320: Fpg/Nei family DNA glycosylase [K05522; EC 3.2.2.-, 4.2.99.18]
F9278_36410: Fpg/Nei family DNA glycosylase [K05522; EC 3.2.2.-, 4.2.99.18]
F9278_38555: helix-turn-helix domain-containing protein [K13529; EC 3.2.2.21]
F9278_39420: DNA-3-methyladenine glycosylase 2 family protein [K13529; EC 3.2.2.21]
F9278_32795: DNA-3-methyladenine glycosylase I [K01246; EC 3.2.2.20]
F9278_05885: G/U mismatch-specific DNA glycosylase [K03649; EC 3.2.2.28]
F9278_10140: uracil-DNA glycosylase [K21929; EC 3.2.2.27]
xth (F9278_19515): exodeoxyribonuclease III [K01142; EC 3.1.11.2]
xth (F9278_39240): exodeoxyribonuclease III [K01142; EC 3.1.11.2]
F9278_10875: deoxyribonuclease IV [K01151; EC 3.1.21.2]
polA (F9278_10225): DNA polymerase I [K02335; EC 2.7.7.7]
ligA (F9278_03115): NAD-dependent DNA ligase LigA [K01972; EC 6.5.1.2]
ligA (F9278_34860): NAD-dependent DNA ligase LigA [K01972; EC 6.5.1.2]
